INHBB
Organism: Callithrix jacchus

Receptors in cell-cell communication lists:
ACVR1: listed by ConnectomeDB2025; inferred from the human pair; PMID 32515349
ACVR1B: listed by ConnectomeDB2025; inferred from the human pair; PMID 11266516, 15196700
ACVR1C: listed by ConnectomeDB2025; inferred from the human pair; PMID 15196700
ACVR2A: listed by ConnectomeDB2025; inferred from the human pair; PMID 15196700, 28126904, 35643319, 9872992
ACVR2B: listed by ConnectomeDB2025; inferred from the human pair; PMID 9202237
BMPR2: listed by ConnectomeDB2025; inferred from the human pair; PMID 28126904, 35643319
TGFBR3: listed by ConnectomeDB2025; inferred from the human pair; PMID 10746731
TGFBR3L: listed by ConnectomeDB2025; inferred from the human pair; PMID 34910520